Cell cycle organisation > mitosis and meiosis > meiotic recombination > meiotic crossover > FIGL1-FLIP meiotic crossover regulator complex > ATPase component FIGL1
Triticum turgidum, MapMan bin assignment (PLAZA 5.0)

Identifier: 13.3.5.5.5.1
Parent bin: Cell cycle organisation > mitosis and meiosis > meiotic recombination > meiotic crossover > FIGL1-FLIP meiotic crossover regulator complex

Genes assigned to this bin (2):
- TRITD5Av1G073320
- TRITD5Bv1G056690
